L-serine biosynthesis in Marininema halotolerans

Class: Amino-acid biosynthesis. Proteins placed by automatic annotation (unreviewed entries).

Sub-pathway: L-serine from 3-phospho-D-glycerate
Step 1 of 3: phosphoglycerate dehydrogenase (EC 1.1.1.95); 2-oxoglutarate reductase (EC 1.1.1.399). Genes: SAMN05444972_1117 (A0A1I6TR81)
  (2R)-3-phosphoglycerate + NAD(+) = 3-phosphooxypyruvate + NADH + H(+) [RHEA:12641]
  (R)-2-hydroxyglutarate + NAD(+) = 2-oxoglutarate + NADH + H(+) [RHEA:49612]
